AGORA2 Haemophilus influenzae Hi375: Fructose and mannose metabolism
Organism: Haemophilus influenzae Hi375
9 reactions and 8 genes.
Reactions are grouped by the subsystem they have in other AGORA2 strains.

1. D-Fructose 1-Phosphate D-Glyceraldehyde-3-Phosphate-Lyase, EC 4.1.2.13
   D-Fructose 1-phosphate ⇌ Dihydroxyacetone phosphate + D-Glyceraldehyde  (cytoplasm)
   Genes: Haemophilus_influenzae_Hi375__.RAST.CDS.473

2. L-fuculose 1-phosphate aldolase, EC 4.1.2.17
   L-Fuculose 1-phosphate ⇌ Dihydroxyacetone phosphate + (S)-lactaldehyde  (cytoplasm)
   Genes: Haemophilus_influenzae_Hi375__.RAST.CDS.280

3. L-fucose isomerase, EC 5.3.1.25
   L-fucose ⇌ L-fuculose  (cytoplasm)
   Genes: Haemophilus_influenzae_Hi375__.RAST.CDS.277

4. L-fuculokinase, EC 2.7.1.51
   ATP + L-fuculose → ADP + L-Fuculose 1-phosphate + proton  (cytoplasm)
   Genes: Haemophilus_influenzae_Hi375__.RAST.CDS.278

5. Hexokinase (D-Mannose:ATP), EC 2.7.1.1, 2.7.1.7
   ATP + D-Mannose → ADP + proton + D-Mannose 6-phosphate  (cytoplasm)

6. Mannose-6-Phosphate Isomerase, EC 5.3.1.8
   D-Mannose 6-phosphate ⇌ D-Fructose 6-phosphate  (cytoplasm)
   Genes: Haemophilus_influenzae_Hi375__.RAST.CDS.1097 or Haemophilus_influenzae_Hi375__.RAST.CDS.1098

7. Mannose-1-Phosphate Guanylyltransferase (GDP), EC 2.7.7.22
   GDP + proton + D-Mannose 1-phosphate → GDP-alpha-D-mannose(2-) + hydrogenphosphate  (cytoplasm)

8. Phosphomannomutase, irreversible
   D-Mannose 1-phosphate → D-Mannose 6-phosphate  (cytoplasm)
   Genes: Haemophilus_influenzae_Hi375__.RAST.CDS.249

9. xylose isomerase, EC 5.3.1.5
   D-glucose ⇌ D-Fructose  (cytoplasm)
   Genes: Haemophilus_influenzae_Hi375__.RAST.CDS.1703

Genes: Haemophilus_influenzae_Hi375__.RAST.CDS.473, Haemophilus_influenzae_Hi375__.RAST.CDS.277, Haemophilus_influenzae_Hi375__.RAST.CDS.278, Haemophilus_influenzae_Hi375__.RAST.CDS.280, Haemophilus_influenzae_Hi375__.RAST.CDS.1097, Haemophilus_influenzae_Hi375__.RAST.CDS.1098, Haemophilus_influenzae_Hi375__.RAST.CDS.249, Haemophilus_influenzae_Hi375__.RAST.CDS.1703